A KEGG organism pathway
Organism: Pseudobacter ginsenosidimutans (Prokaryotes > Bacteria > Bacteroidota > Pseudobacter)
The steps and any description are KEGG's general ones. This genome's genes are matched to them by orthology.

Reaction sequence 1:
1. 5-Phospho-alpha-D-ribose 1-diphosphate + L-Glutamine => 5-Phosphoribosylamine. 5-Phosphoribosylamine + Diphosphate + L-Glutamate <=> L-Glutamine + 5-Phospho-alpha-D-ribose 1-diphosphate + H2O (R01072, EC 2.4.2.14). Catalysed by amidophosphoribosyltransferase: FSB84_07750.
2. 5-Phosphoribosylamine => 5'-Phosphoribosylglycinamide. ATP + 5-Phosphoribosylamine + Glycine <=> ADP + Orthophosphate + 5'-Phosphoribosylglycinamide (R04144, EC 6.3.4.13). Catalysed by phosphoribosylamine---glycine ligase: purD (FSB84_04105).
3. 5'-Phosphoribosylglycinamide => 5'-Phosphoribosyl-N-formylglycinamide. 10-Formyltetrahydrofolate + 5'-Phosphoribosylglycinamide <=> Tetrahydrofolate + 5'-Phosphoribosyl-N-formylglycinamide (R04325, EC 2.1.2.2). Catalysed by phosphoribosylglycinamide formyltransferase 1: FSB84_06170.
4. 5'-Phosphoribosyl-N-formylglycinamide => 2-(Formamido)-N1-(5'-phosphoribosyl)acetamidine. ATP + 5'-Phosphoribosyl-N-formylglycinamide + L-Glutamine + H2O <=> ADP + Orthophosphate + 2-(Formamido)-N1-(5'-phosphoribosyl)acetamidine + L-Glutamate (R04463, EC 6.3.5.3). Catalysed by phosphoribosylformylglycinamidine synthase subunit PurS: purS (FSB84_11425); phosphoribosylformylglycinamidine synthase subunit PurQ / glutaminase: purQ (FSB84_12055); phosphoribosylformylglycinamidine synthase subunit PurL: purL (FSB84_29840).
5. 2-(Formamido)-N1-(5'-phosphoribosyl)acetamidine => Aminoimidazole ribotide. ATP + 2-(Formamido)-N1-(5'-phosphoribosyl)acetamidine <=> ADP + Orthophosphate + Aminoimidazole ribotide (R04208, EC 6.3.3.1). Catalysed by phosphoribosylformylglycinamidine cyclo-ligase: FSB84_19380.
6. Aminoimidazole ribotide => 5-Carboxyamino-1-(5-phospho-D-ribosyl)imidazole. ATP + Aminoimidazole ribotide + HCO3- <=> ADP + Orthophosphate + 5-Carboxyamino-1-(5-phospho-D-ribosyl)imidazole (R07404, EC 6.3.4.18). Catalysed by 5-(carboxyamino)imidazole ribonucleotide synthase: FSB84_23655.
7. 5-Carboxyamino-1-(5-phospho-D-ribosyl)imidazole <=> 1-(5-Phospho-D-ribosyl)-5-amino-4-imidazolecarboxylate (R07405, EC 5.4.99.18). Catalysed by 5-(carboxyamino)imidazole ribonucleotide mutase: purE (FSB84_23675).
8. 1-(5-Phospho-D-ribosyl)-5-amino-4-imidazolecarboxylate <=> 1-(5'-Phosphoribosyl)-5-amino-4-(N-succinocarboxamide)-imidazole. ATP + 1-(5-Phospho-D-ribosyl)-5-amino-4-imidazolecarboxylate + L-Aspartate <=> ADP + Orthophosphate + 1-(5'-Phosphoribosyl)-5-amino-4-(N-succinocarboxamide)-imidazole (R04591, EC 6.3.2.6). Catalysed by phosphoribosylaminoimidazole-succinocarboxamide synthase: FSB84_25450.
9. 1-(5'-Phosphoribosyl)-5-amino-4-(N-succinocarboxamide)-imidazole <=> 1-(5'-Phosphoribosyl)-5-amino-4-imidazolecarboxamide. 1-(5'-Phosphoribosyl)-5-amino-4-(N-succinocarboxamide)-imidazole <=> Fumarate + 1-(5'-Phosphoribosyl)-5-amino-4-imidazolecarboxamide (R04559, EC 4.3.2.2). Catalysed by adenylosuccinate lyase: purB (FSB84_20040).
10. 1-(5'-Phosphoribosyl)-5-amino-4-imidazolecarboxamide => 1-(5'-Phosphoribosyl)-5-formamido-4-imidazolecarboxamide. 10-Formyltetrahydrofolate + 1-(5'-Phosphoribosyl)-5-amino-4-imidazolecarboxamide <=> Tetrahydrofolate + 1-(5'-Phosphoribosyl)-5-formamido-4-imidazolecarboxamide (R04560, EC 2.1.2.3). Catalysed by phosphoribosylaminoimidazolecarboxamide formyltransferase / IMP cyclohydrolase: purH (FSB84_08860).
11. 1-(5'-Phosphoribosyl)-5-formamido-4-imidazolecarboxamide <=> IMP. IMP + H2O <=> 1-(5'-Phosphoribosyl)-5-formamido-4-imidazolecarboxamide (R01127, EC 3.5.4.10). Catalysed by phosphoribosylaminoimidazolecarboxamide formyltransferase / IMP cyclohydrolase: purH.

Reaction sequence 2 (genes listed for only part of it):
1. IMP => Xanthosine 5'-phosphate. IMP + NAD+ + H2O <=> Xanthosine 5'-phosphate + NADH + H+ (R01130, EC 1.1.1.205). Catalysed by IMP dehydrogenase: guaB (FSB84_01695).
2. Xanthosine 5'-phosphate => GMP. ATP + Xanthosine 5'-phosphate + Ammonia <=> AMP + Diphosphate + GMP (R01230, EC 6.3.5.2). Catalysed by GMP synthase (glutamine-hydrolysing): guaA (FSB84_01155). Alternatively: ATP + Xanthosine 5'-phosphate + L-Glutamine + H2O <=> AMP + Diphosphate + GMP + L-Glutamate (R01231, EC 6.3.5.2). Catalysed by GMP synthase (glutamine-hydrolysing): guaA.
3. GMP <=> GDP. ATP + GMP <=> ADP + GDP (R00332, EC 2.7.4.8). Catalysed by guanylate kinase: FSB84_05590.
4. GDP <=> GTP. Reaction R00330. No gene is listed for this step.

Reaction sequence 3 (genes listed for only part of it):
1. IMP => N6-(1,2-Dicarboxyethyl)-AMP. GTP + IMP + L-Aspartate <=> GDP + Orthophosphate + N6-(1,2-Dicarboxyethyl)-AMP (R01135, EC 6.3.4.4). Catalysed by adenylosuccinate synthase: FSB84_10860.
2. N6-(1,2-Dicarboxyethyl)-AMP => AMP. N6-(1,2-Dicarboxyethyl)-AMP <=> Fumarate + AMP (R01083, EC 4.3.2.2). Catalysed by adenylosuccinate lyase: purB.
3. AMP <=> ADP. ATP + AMP <=> 2 ADP (R00127, EC 2.7.4.3). Catalysed by adenylate kinase: FSB84_07905.
4. ADP <=> ATP. Reaction R00331. No gene is listed for this step.

Reaction sequence 4 (genes listed for only part of it):
1. GMP => Guanosine. GMP + H2O <=> Guanosine + Orthophosphate (R01227, EC 3.1.3.5). Catalysed by 5'/3'-nucleotidase: surE (FSB84_02220), surE (FSB84_07085).
2. Guanosine <=> Guanine. Guanosine + Orthophosphate <=> Guanine + alpha-D-Ribose 1-phosphate (R02147, EC 2.4.2.1). Catalysed by purine-nucleoside phosphorylase: FSB84_18005.
3. Guanine => Xanthine. Guanine + H2O <=> Xanthine + Ammonia (R01676, EC 3.5.4.3). Catalysed by guanine deaminase: FSB84_14005.
4. Xanthine => Urate. Reaction R02103 or R02107. No gene is listed for this step.

Further reactions:
  IMP => Inosine. IMP + H2O <=> Inosine + Orthophosphate (R01126, EC 3.1.3.5). Catalysed by 5'/3'-nucleotidase: surE.
  AMP => Adenosine. AMP + H2O <=> Adenosine + Orthophosphate (R00183, EC 3.1.3.5). Catalysed by 5'/3'-nucleotidase: surE.
  Inosine <=> Hypoxanthine. Inosine + Orthophosphate <=> Hypoxanthine + alpha-D-Ribose 1-phosphate (R01863, EC 2.4.2.1). Catalysed by purine-nucleoside phosphorylase: FSB84_18005.
  D-Ribose 5-phosphate => 5-Phospho-alpha-D-ribose 1-diphosphate. ATP + D-Ribose 5-phosphate <=> AMP + 5-Phospho-alpha-D-ribose 1-diphosphate (R01049, EC 2.7.6.1). Catalysed by ribose-phosphate pyrophosphokinase: FSB84_01630.
  AMP => Adenine. AMP + H2O <=> Adenine + D-Ribose 5-phosphate (R00182, EC 3.2.2.4). Catalysed by AMP nucleosidase: FSB84_01010.
  Adenine => Hypoxanthine. Adenine + H2O <=> Hypoxanthine + Ammonia (R01244, EC 3.5.4.2). Catalysed by adenine deaminase: ade (FSB84_03445).
  Hypoxanthine => IMP. IMP + Diphosphate <=> Hypoxanthine + 5-Phospho-alpha-D-ribose 1-diphosphate (R01132, EC 2.4.2.8). Catalysed by hypoxanthine phosphoribosyltransferase: hpt (FSB84_03390).
  Adenine <=> Deoxyadenosine. Deoxyadenosine + Orthophosphate <=> Adenine + 2-Deoxy-D-ribose 1-phosphate (R02557, EC 2.4.2.1). Catalysed by purine-nucleoside phosphorylase: FSB84_18005.
  Deoxyadenosine => dAMP. ATP + Deoxyadenosine <=> ADP + dAMP (R02089, EC 2.7.1.76). Catalysed by deoxyadenosine/deoxycytidine kinase: FSB84_11395.
  dAMP <=> dADP. ATP + dAMP <=> ADP + dADP (R01547, EC 2.7.4.3). Catalysed by adenylate kinase: FSB84_07905.
  dAMP <=> Deoxyadenosine. dAMP + H2O <=> Deoxyadenosine + Orthophosphate (R02088, EC 3.1.3.5). Catalysed by 5'/3'-nucleotidase: surE.
  Deoxyinosine <=> Hypoxanthine. Deoxyinosine + Orthophosphate <=> Hypoxanthine + 2-Deoxy-D-ribose 1-phosphate (R02748, EC 2.4.2.1). Catalysed by purine-nucleoside phosphorylase: FSB84_18005.
  Adenosine <=> Adenine. Adenosine + Orthophosphate <=> Adenine + alpha-D-Ribose 1-phosphate (R01561, EC 2.4.2.1). Catalysed by purine-nucleoside phosphorylase: FSB84_18005.
  Xanthine => Xanthosine 5'-phosphate. Xanthosine 5'-phosphate + Diphosphate <=> Xanthine + 5-Phospho-alpha-D-ribose 1-diphosphate (R02142, EC 2.4.2.8). Catalysed by hypoxanthine phosphoribosyltransferase: hpt.
  Xanthosine 5'-phosphate => Xanthosine. Xanthosine 5'-phosphate + H2O <=> Xanthosine + Orthophosphate (R02719, EC 3.1.3.5). Catalysed by 5'/3'-nucleotidase: surE.
  Xanthosine <=> Xanthine. Xanthosine + Orthophosphate <=> Xanthine + alpha-D-Ribose 1-phosphate (R02297, EC 2.4.2.1). Catalysed by purine-nucleoside phosphorylase: FSB84_18005.
  ADP => dADP. dADP + Thioredoxin disulfide + H2O <=> Thioredoxin + ADP (R02017, EC 1.17.4.1). Catalysed by ribonucleoside-diphosphate reductase alpha chain: FSB84_09415, FSB84_10340, FSB84_30020; ribonucleoside-diphosphate reductase beta chain: FSB84_10335, FSB84_30015.
  3',5'-Cyclic AMP => AMP. 3',5'-Cyclic AMP + H2O <=> AMP (R00191, EC 3.1.4.53). Catalysed by 3',5'-cyclic-AMP phosphodiesterase: FSB84_20265.
  Guanine => GMP. GMP + Diphosphate <=> Guanine + 5-Phospho-alpha-D-ribose 1-diphosphate (R01229, EC 2.4.2.8). Catalysed by hypoxanthine phosphoribosyltransferase: hpt.
  GDP => dGDP. dGDP + Thioredoxin disulfide + H2O <=> GDP + Thioredoxin (R02019, EC 1.17.4.1). Catalysed by ribonucleoside-diphosphate reductase alpha chain: FSB84_09415, FSB84_10340, FSB84_30020; ribonucleoside-diphosphate reductase beta chain: FSB84_10335, FSB84_30015.
  dGTP => dGMP. dGTP + H2O <=> dGMP + Diphosphate (R01855, EC 3.6.1.-). Catalysed by XTP/dITP diphosphohydrolase: rdgB (FSB84_29735).
  dGMP <=> Deoxyguanosine. dGMP + H2O <=> Deoxyguanosine + Orthophosphate (R01968, EC 3.1.3.5). Catalysed by 5'/3'-nucleotidase: surE.
  dGMP <=> dGDP. ATP + dGMP <=> ADP + dGDP (R02090, EC 2.7.4.8). Catalysed by guanylate kinase: FSB84_05590.
  N6-Succino-2-amino-2'-deoxyadenylate => dZMP. N6-Succino-2-amino-2'-deoxyadenylate <=> dZMP + Fumarate (R12851, EC 4.3.2.2). Catalysed by adenylosuccinate lyase: purB.
  dZMP => dZDP. dZMP + ATP <=> dZDP + ADP (R12852, EC 2.7.4.8). Catalysed by guanylate kinase: FSB84_05590.
  Deoxyguanosine <=> Guanine. Deoxyguanosine + Orthophosphate <=> Guanine + 2-Deoxy-D-ribose 1-phosphate (R01969, EC 2.4.2.1). Catalysed by purine-nucleoside phosphorylase: FSB84_18005.
  dGTP => Deoxyguanosine. dGTP + H2O <=> Deoxyguanosine + Triphosphate (R01856, EC 3.1.5.1). Catalysed by dGTPase: FSB84_04950.
  GTP => Guanosine 3'-diphosphate 5'-triphosphate. ATP + GTP <=> AMP + Guanosine 3'-diphosphate 5'-triphosphate (R00429, EC 2.7.6.5). Catalysed by GTP diphosphokinase / guanosine-3',5'-bis(diphosphate) 3'-diphosphatase: FSB84_10835.
  Guanosine 3'-diphosphate 5'-triphosphate <=> Guanosine 3',5'-bis(diphosphate). Guanosine 3'-diphosphate 5'-triphosphate + H2O <=> Guanosine 3',5'-bis(diphosphate) + Orthophosphate (R03409, EC 3.6.1.11, 3.6.1.40). Catalysed by exopolyphosphatase / guanosine-5'-triphosphate,3'-diphosphate pyrophosphatase: FSB84_23555.
  Guanosine 3',5'-bis(diphosphate) <=> GDP. Guanosine 3',5'-bis(diphosphate) + H2O <=> GDP + Diphosphate (R00336, EC 3.1.7.2). Catalysed by GTP diphosphokinase / guanosine-3',5'-bis(diphosphate) 3'-diphosphatase: FSB84_10835; guanosine-3',5'-bis(diphosphate) 3'-pyrophosphohydrolase: FSB84_02740.
  ITP => IMP. ITP + H2O <=> IMP + Diphosphate (R00720, EC 3.6.1.66). Catalysed by XTP/dITP diphosphohydrolase: rdgB.
  alpha-D-Ribose 1-phosphate <=> D-Ribose 5-phosphate (R01057, EC 5.4.2.2). Catalysed by phosphoglucomutase: FSB84_22225.
  XTP => Xanthosine 5'-phosphate. XTP + H2O <=> Xanthosine 5'-phosphate + Diphosphate (R02720, EC 3.6.1.66). Catalysed by XTP/dITP diphosphohydrolase: rdgB.
  dITP => 2'-Deoxyinosine 5'-phosphate. dITP + H2O <=> 2'-Deoxyinosine 5'-phosphate + Diphosphate (R03531, EC 3.6.1.66). Catalysed by XTP/dITP diphosphohydrolase: rdgB.
  3'-AMP => Adenosine. 3'-AMP + H2O <=> Adenosine + Orthophosphate (R01562, EC 3.1.3.6). Catalysed by 5'/3'-nucleotidase: surE.
  Guanosine 3'-phosphate => Guanosine. Guanosine 3'-phosphate + H2O <=> Guanosine + Orthophosphate (R02148, EC 3.1.3.6). Catalysed by 5'/3'-nucleotidase: surE.
  Sulfate => Adenylyl sulfate. ATP + Sulfate <=> Diphosphate + Adenylyl sulfate (R00529, EC 2.7.7.4). Catalysed by sulfate adenylyltransferase subunit 1: FSB84_03635; sulfate adenylyltransferase subunit 2: cysD (FSB84_03640).

The pathway described above: Purine metabolism - Pseudobacter ginsenosidimutans
KEGG pathway pgo00230
Class: Metabolism > Nucleotide metabolism

Modules complete in this genome:
  De novo purine biosynthesis, PRPP + glutamine => IMP (M00048)
  PRPP biosynthesis, ribose-5P => PRPP (M00005)
